AGORA2 Gardnerella vaginalis JCP7672: Squalene and cholesterol synthesis
Organism: Gardnerella vaginalis JCP7672
4 reactions and 3 genes.
Reactions are grouped by the subsystem they have in other AGORA2 strains.

- ATP + (R)-mevalonate => (R)-5-phosphonatomevalonate(3-) + ADP + H+ in the cytoplasm. Mevalonate Kinase (ATP) Cytosol, encoded by HMPREF1575_RS05210.
- (R)-5-phosphonatomevalonate(3-) + ATP => (R)-5-Diphosphomevalonate + ADP in the cytoplasm. Phosphomevalonate Kinase, Cytosol, encoded by HMPREF1575_RS05220.
- (R)-5-Diphosphomevalonate + ATP => ADP + CO2 + Isopentenyl diphosphate + phosphate in the cytoplasm. Diphosphomevalonate Decarboxylase, Cytosol, encoded by HMPREF1575_RS05215.
- Isopentenyl diphosphate <=> Dimethylallyl diphosphate in the cytoplasm. Isopentenyl-Diphosphate D-Isomerase (EC 5.3.3.2), no gene assigned.

Genes: HMPREF1575_RS05215, HMPREF1575_RS05210, HMPREF1575_RS05220